Organism: Symbiodinium natans. Proteins placed by automatic annotation (unreviewed entries).

Sub-pathway: acetoacetyl-CoA from succinyl-CoA
Step 1 of 1: 3-oxoacid CoA-transferase (EC 2.8.3.5). Genes: OXCT1 (SNAT2548_LOCUS19488, A0A812Q1L8)
  a 3-oxo acid + succinyl-CoA = a 3-oxoacyl-CoA + succinate [RHEA:24564]

Pathway: succinyl-CoA degradation (ketone metabolism) in Symbiodinium natans.
